Glutamine biosynthesis in Treponema denticola ATCC 35405

Genome GCF_000008185.1 (Spirochaetota); 2 of 6 orthologous groups present.

- GdhA, Glutamate dehydrogenase (COG0334; EC 1.4.1.2;EC 1.4.1.4): TDE_RS04785 (WP_002682315.1, 413 aa)
- GltD, NADPH-dependent glutamate synthase small chain (COG0493; EC 1.4.1.13): TDE_RS01980 (WP_002681438.1, 503 aa), TDE_RS07630 (WP_002679271.1, 609 aa), TDE_RS10260 (WP_002680008.1, 914 aa), TDE_RS10425 (WP_002680048.1, 757 aa)
Not found in this genome: GlnA (COG0174), GltB1 (COG0067), GltB2 (COG0069), GltB3 (COG0070)
